Alginate biosynthesis in Halopseudomonas xinjiangensis

Class: Glycan biosynthesis. Proteins placed by automatic annotation (unreviewed entries).

Other members. Genes: SAMN05216421_1160 (A0A1H1QKH8)
